Organism: Desulfosporosinus lacus DSM 15449. Proteins placed by automatic annotation (unreviewed entries).

Sub-pathway: glycine from L-serine
Step 1 of 1: glycine hydroxymethyltransferase (EC 2.1.2.1). Genes: glyA (SAMN02746098_00437, A0A1M5R250)
  (6R)-5,10-methylene-5,6,7,8-tetrahydrofolate + glycine + H2O = (6S)-5,6,7,8-tetrahydrofolate + L-serine [RHEA:15481]

Pathway: glycine biosynthesis (amino-acid biosynthesis) in Desulfosporosinus lacus DSM 15449.
